Organism: Punica granatum
Source: MapMan bin assignment (PLAZA 5.0)

Genes assigned to this bin (2):
- PGR083G2360
- PGR004G2041

MapMan bin: Nucleotide metabolism > purines > ribonucleotide (RN) anabolism > adenylosuccinate synthase
Identifier: 6.1.1.10
Parent bin: Nucleotide metabolism > purines > ribonucleotide (RN) anabolism
